L-phenylalanine degradation in Ustilaginoidea virens

Class: Amino-acid degradation. Proteins placed by automatic annotation (unreviewed entries).

Sub-pathway: acetoacetate and fumarate from L-phenylalanine
Step 6 of 6: fumarylacetoacetase (EC 3.7.1.2). Genes: UV8b_00580 (A0A063BTU3)
  4-fumarylacetoacetate + H2O = acetoacetate + fumarate + H(+) [RHEA:10244]

Not placed at a step:
Other members. Genes: UV8b_08212 (A0A063CAQ4), UV8b_07993 (A0A063CAU6)
